# Glycerophospholipid metabolism - Ostrea edulis (European flat oyster)
KEGG pathway oed00564
Organism: Ostrea edulis (European flat oyster) (Eukaryotes > Animals > other Protostomes > Mollusks)
The steps and any description are KEGG's general ones. This genome's genes are matched to them by orthology.
Class: Metabolism > Lipid metabolism

Reactions:
* CDP-choline => Phosphatidylcholine. CDP-choline + 1,2-Diacyl-sn-glycerol <=> CMP + Phosphatidylcholine (R01321, EC 2.7.8.2). Catalysed by choline/ethanolamine phosphotransferase: 125646068.
* CDP-ethanolamine => Phosphatidylethanolamine. CDP-ethanolamine + 1,2-Diacyl-sn-glycerol <=> CMP + Phosphatidylethanolamine (R02057, EC 2.7.8.1). Catalysed by choline/ethanolamine phosphotransferase: 125646068.
* Phosphatidate => 1,2-Diacyl-sn-glycerol. Phosphatidate + H2O <=> 1,2-Diacyl-sn-glycerol + Orthophosphate (R02239, EC 3.1.3.4). Catalysed by phospholipid phosphatase: 125670969, 125683723, 130054728; phosphatidate phosphatase LPIN: 125645916.
* 1,2-Diacyl-sn-glycerol => Phosphatidate. ATP + 1,2-Diacyl-sn-glycerol <=> ADP + Phosphatidate (R02240, EC 2.7.1.107). Catalysed by diacylglycerol kinase (ATP): 125646259, 125647937, 125659969, 125669797, 125677687.
* sn-Glycerol 3-phosphate <=> Glycerone phosphate. sn-Glycerol 3-phosphate + NAD+ <=> Glycerone phosphate + NADH + H+ (R00842, EC 1.1.1.8). Catalysed by glycerol-3-phosphate dehydrogenase (NAD+): 125646210, 125646236.
* Glycerone phosphate => Acylglycerone phosphate. Acyl-CoA + Glycerone phosphate <=> CoA + Acylglycerone phosphate (R01013, EC 2.3.1.42). Catalysed by glyceronephosphate O-acyltransferase: 125652936.
* 1-Acyl-sn-glycerol 3-phosphate => Phosphatidate. Phosphatidate + CoA <=> 1-Acyl-sn-glycerol 3-phosphate + Acyl-CoA (R02241, EC 2.3.1.51). Catalysed by lysophosphatidate acyltransferase: 125679447, 125680544; lysocardiolipin and lysophospholipid acyltransferase: 125649031; lysophospholipid acyltransferase 1/2: 125683343; lysophosphatidic acid acyltransferase / lysophosphatidylinositol acyltransferase: 125674121; lysophosphatidiate acyltransferase: 125671118.
* sn-Glycerol 3-phosphate <=> Glycerone phosphate. sn-Glycerol 3-phosphate + FAD <=> Glycerone phosphate + FADH2 (R00848, EC 1.1.5.3). Catalysed by glycerol-3-phosphate dehydrogenase: 125679701.
* sn-Glycerol 3-phosphate => 1-Acyl-sn-glycerol 3-phosphate. sn-Glycerol 3-phosphate + Acyl-CoA <=> 1-Acyl-sn-glycerol 3-phosphate + CoA (R00851, EC 2.3.1.15). Catalysed by glycerol-3-phosphate O-acyltransferase 1/2: 125660443; glycerol-3-phosphate O-acyltransferase 3/4: 125658331.
* CDP-glycerol => sn-Glycerol 3-phosphate. CDP-glycerol + H2O <=> CMP + sn-Glycerol 3-phosphate (R00855, EC 3.6.1.16). Catalysed by manganese-dependent ADP-ribose/CDP-alcohol diphosphatase: 125678108.
* Phosphatidylethanolamine => Ethanolamine phosphate + 1,2-Diacyl-sn-glycerol. Phosphatidylethanolamine + H2O <=> 1,2-Diacyl-sn-glycerol + Ethanolamine phosphate (R02052, EC 3.1.4.62). Catalysed by ceramide phosphoethanolamine synthase / phosphatidylethanolamine phospholipase C: 125682006.
* 1-Acyl-sn-glycero-3-phosphoethanolamine => Phosphatidylethanolamine. Phosphatidylethanolamine + CoA <=> 1-Acyl-sn-glycero-3-phosphoethanolamine + Acyl-CoA (R04480, EC 2.3.1.23). Catalysed by lysophospholipid acyltransferase 1/2: 125683343.
* Monolysocardiolipin => Cardiolipin. Acyl-CoA + Monolysocardiolipin <=> CoA + Cardiolipin (R09037, EC 2.3.1.-). Catalysed by lysocardiolipin and lysophospholipid acyltransferase: 125649031.
* 1-Acylglycerophosphoinositol => 1-Phosphatidyl-D-myo-inositol. Acyl-CoA + 1-Acylglycerophosphoinositol <=> CoA + 1-Phosphatidyl-D-myo-inositol (R09034, EC 2.3.1.-). Catalysed by lysocardiolipin and lysophospholipid acyltransferase: 125649031; lysophosphatidic acid acyltransferase / lysophosphatidylinositol acyltransferase: 125674121.
* 1-Acyl-sn-glycero-3-phosphoserine => Phosphatidylserine. Acyl-CoA + 1-Acyl-sn-glycero-3-phosphoserine <=> CoA + Phosphatidylserine (R09035, EC 2.3.1.-). Catalysed by lysophospholipid acyltransferase 1/2: 125683343.
* 1-Acyl-sn-glycero-3-phosphoglycerol => Phosphatidylglycerol. Acyl-CoA + 1-Acyl-sn-glycero-3-phosphoglycerol <=> CoA + Phosphatidylglycerol (R09036, EC 2.3.1.-). Catalysed by lysocardiolipin and lysophospholipid acyltransferase: 125649031.

Modules complete in this genome:
* Phosphatidylcholine (PC) biosynthesis, choline => PC (M00090)
* Phosphatidylcholine (PC) biosynthesis, PE => PC (M00091)
* Phosphatidylethanolamine (PE) biosynthesis, ethanolamine => PE (M00092)
